Organism: Streptomyces qaidamensis. Proteins placed by automatic annotation (unreviewed entries).

Sub-pathway: N(2)-acetyl-L-ornithine from L-glutamate
Step 1 of 4: amino-acid N-acetyltransferase (EC 2.3.1.1); glutamate N-acetyltransferase (EC 2.3.1.35). Genes: argJ (A4E84_07840, A0A143BW88)
  L-glutamate + acetyl-CoA = N-acetyl-L-glutamate + CoA + H(+) [RHEA:24292]
  N(2)-acetyl-L-ornithine + L-glutamate = N-acetyl-L-glutamate + L-ornithine [RHEA:15349]
Step 2 of 4: acetylglutamate kinase (EC 2.7.2.8). Genes: argB (A4E84_07835, A0A143BW84), argB (A4E84_35405, A0A143CDX8)
  N-acetyl-L-glutamate + ATP = N-acetyl-L-glutamyl 5-phosphate + ADP [RHEA:14629]
Step 3 of 4: N-acetyl-gamma-glutamyl-phosphate reductase (EC 1.2.1.38). Genes: argC (A4E84_07845, A0A143BX66)
  N-acetyl-L-glutamate 5-semialdehyde + phosphate + NADP(+) = N-acetyl-L-glutamyl 5-phosphate + NADPH + H(+) [RHEA:21588]
Step 4 of 4: acetylornithine transaminase (EC 2.6.1.11). Genes: argD (A4E84_07830, A0A143BWA7)
  N(2)-acetyl-L-ornithine + 2-oxoglutarate = N-acetyl-L-glutamate 5-semialdehyde + L-glutamate [RHEA:18049]

Sub-pathway: carbamoyl phosphate from bicarbonate
Step 1 of 1: carbamoyl-phosphate synthase (glutamine-hydrolyzing) (EC 6.3.5.5). Genes: carA (A4E84_07270, A0A143BW02)
  hydrogencarbonate + L-glutamine + 2 ATP + H2O = carbamoyl phosphate + L-glutamate + 2 ADP + phosphate + 2 H(+) [RHEA:18633]
  L-glutamine + H2O = L-glutamate + NH4(+) [RHEA:15889]
Step 1 of 1: carbamoyl-phosphate synthase (glutamine-hydrolyzing) (EC 6.3.5.5); carbamoyl-phosphate synthase (ammonia) (EC 6.3.4.16). Genes: carB (A4E84_07265, A0A143BW10)
  hydrogencarbonate + L-glutamine + 2 ATP + H2O = carbamoyl phosphate + L-glutamate + 2 ADP + phosphate + 2 H(+) [RHEA:18633]
  hydrogencarbonate + NH4(+) + 2 ATP = carbamoyl phosphate + 2 ADP + phosphate + 2 H(+) [RHEA:18029]

Sub-pathway: L-arginine from L-ornithine and carbamoyl phosphate
Step 2 of 3: argininosuccinate synthase (EC 6.3.4.5). Genes: argG (A4E84_31905, A0A143C8F7)
  L-citrulline + L-aspartate + ATP = 2-(N(omega)-L-arginino)succinate + AMP + diphosphate + H(+) [RHEA:10932]
Step 3 of 3: argininosuccinate lyase (EC 4.3.2.1). Genes: argH (A4E84_07790, A0A143BX56)
  2-(N(omega)-L-arginino)succinate = fumarate + L-arginine [RHEA:24020]

Not placed at a step:
Other members. Genes: argR (A4E84_07825, A0A143BWA8), A4E84_12105 (A0A143BZ23)

Pathway: L-arginine biosynthesis (amino-acid biosynthesis) in Streptomyces qaidamensis.
